MapMan bin: Protein biosynthesis > translation elongation > eEF2 mRNA-translocation factor activity > regulatory eEF2 diphthamide-modification > diphthamide biosynthesis chaperone (DPH3)
Species: Cucumis sativus
Database: MapMan bin assignment (MapMan store resource 536)
Identifier: 17.4.2.2.3
Parent bin: Protein biosynthesis > translation elongation > eEF2 mRNA-translocation factor activity > regulatory eEF2 diphthamide-modification

Genes assigned to this bin (3):
- csav3_2g014260
- csav3_3g038120
- csav3_6g038610
